Citric Acid Cycle in Marinomonas profundimaris D104
Subsystem of EMBL GEMs Marinomonas profundimaris D104, a genome-scale metabolic model of Marinomonas profundimaris D104. It holds 12 reactions and 15 genes.
The model file names no subsystems; reactions are grouped by the subsystem or pathway that their identifiers have in BiGG, VMH, KEGG or MetaCyc, so a group may be only a fragment of its pathway.

reaction | equation | compartment | EC | gene rule | PMID
AKGDb: Oxoglutarate dehydrogenase (dihydrolipoamide S-succinyltransferase) | CoA + S Succinyldihydrolipoamide -> Succinyl-CoA + Dihydrolipoamide | cytosol | 2.3.1.61 | WP_024022594.1 | -
SUCOAS: Succinyl-CoA synthetase (ADP-forming) | ATP + CoA + Succinate <-> ADP + Phosphate + Succinyl-CoA | cytosol | 6.2.1.5 | WP_024022596.1 and WP_024022597.1 | -
FUM: Fumarase | Fumarate + H2O <-> L-Malate | cytosol | 4.2.1.2 | WP_024023136.1 or WP_024024615.1 | -
MDH2: Malate dehydrogenase (ubiquinone 8 as acceptor) | L-Malate + Ubiquinone-8 -> Oxaloacetate + Ubiquinol-8 | cytosol | - | WP_084546038.1 | -
CS: Citrate synthase | Acetyl-CoA + H2O + Oxaloacetate -> Citrate + CoA + H+ | cytosol | 2.3.3.3 | WP_024022588.1 | -
ACONT: Aconitase | Citrate <-> Isocitrate | cytosol | 4.2.1.3 | WP_024025577.1 | -
ACONTb: Aconitase (half-reaction B, Isocitrate hydro-lyase) | Cis-Aconitate + H2O <-> Isocitrate | cytosol | 4.2.1.3 | WP_024025577.1 | -
ICDHyr: Isocitrate dehydrogenase (NADP) | Isocitrate + NADP+ <-> 2-Oxoglutarate + CO2 + NADPH | cytosol | 1.1.1.42 | WP_024025275.1 | -
AKGDH: 2-Oxogluterate dehydrogenase | 2-Oxoglutarate + CoA + NAD+ -> CO2 + NADH + Succinyl-CoA | cytosol | 2.3.1.61 | WP_024022593.1 and WP_024022594.1 and WP_024022595.1 | -
ACONTa: Aconitase (half-reaction A, Citrate hydro-lyase) | Citrate <-> Cis-Aconitate + H2O | cytosol | 4.2.1.3 | WP_024025577.1 | -
MDH3: Malate dehydrogenase (menaquinone 8 as acceptor) | L-Malate + Menaquinone 8 -> Menaquinol 8 + Oxaloacetate | cytosol | - | WP_084546038.1 | -
SUCD1: Succinate dehydrogenase | FADH2 + Fumarate -> FAD + Succinate | cytosol | 1.3.5.1 | WP_024022589.1 and WP_024022590.1 and WP_024022591.1 and WP_024022592.1 | -